Glyoxylate and dicarboxylate metabolism in Nocardioides dokdonensis FR1436
Subsystem of EMBL GEMs Nocardioides dokdonensis FR1436, a genome-scale metabolic model of Nocardioides dokdonensis FR1436. It holds 5 reactions and 4 genes.
The model file names no subsystems; reactions are grouped by the subsystem or pathway that their identifiers have in BiGG, VMH, KEGG or MetaCyc, so a group may be only a fragment of its pathway.

- Formate [cytosol] + 2 Ferricytochrome c6 [periplasm] => CO2 [cytosol] + H+ [cytosol] + 2 Ferrocytochrome c6 [periplasm]. Formate Dehydrogenase (ferrocytochrome c6) (periplasm), no gene assigned.
- Glycolate + O2 => Glyoxylate + Hydrogen peroxide in the cytosol. Glycolate oxidase (EC 1.1.3.15), encoded by WP_068113327.1 or WP_068114281.1.
- Glyoxylate + H2O + Nicotinamide adenine dinucleotide => 2 H+ + Nicotinamide adenine dinucleotide - reduced + Oxalate in the cytosol. Glyoxylate oxidase, encoded by WP_068114121.1.
- Glyoxylate + L-Serine <=> Glycine + Hydroxypyruvate in the cytosol. Serine-glyoxilate aminotransferase (EC 2.6.1.45), no gene assigned.
- Glycine + H2O + O2 => Glyoxylate + Hydrogen peroxide + Ammonium in the cytosol. Glycine oxidase (EC 1.4.3.19, 1.4.3.3), encoded by WP_068114853.1.

Genes: WP_068114121.1, WP_068113327.1, WP_068114281.1, WP_068114853.1